Organism: Geothermobacter ehrlichii. Proteins placed by automatic annotation (unreviewed entries).

Sub-pathway: 7,8-dihydroneopterin triphosphate from GTP
Step 1 of 1: GTP cyclohydrolase I (EC 3.5.4.16). Genes: folE2 (EDC39_10985, A0A5D3WJI3)
  GTP + H2O = 7,8-dihydroneopterin 3'-triphosphate + formate + H(+) [RHEA:17473]

Pathway: 7,8-dihydroneopterin triphosphate biosynthesis (cofactor biosynthesis) in Geothermobacter ehrlichii.
